Staphylococcus aureus TF3198

Carbohydrate-active enzymes of this genome, by CAZy family (locus or protein name [GenBank protein]).
Taxonomy ID: 1280
Lineage: cellular organisms; Bacteria; Bacillati; Bacillota; Bacilli; Caryophanales; Staphylococcaceae; Staphylococcus
Glycoside Hydrolases (GH) in 13 proteins; GlycosylTransferases (GT) in 22 proteins; Polysaccharide Lyases (PL) in 1 proteins; Carbohydrate Esterases (CE) in 2 proteins; Carbohydrate-Binding Modules (CBM) in 6 proteins

GH1 (2): CPC18_02785 [AVT84279.1]; CPC18_13120 (LacG) [AVT86169.1]
GH13 (2): CPC18_03870 (TreC) [AVT84486.1]; CPC18_09205 [AVT85484.1]
GH32 (1): CPC18_12255 [AVT86018.1]
GH73 (4): CPC18_01280 [AVT84003.1]; CPC18_03775 [AVT84468.1]; CPC18_10585 [AVT85747.1]; CPC18_13730 [AVT86490.1]
GH170 (1): CPC18_02410 [AVT86425.1]
GHnc (3): CPC18_00840 [AVT83921.1]; CPC18_11870 [AVT85945.1]; CPC18_12580 [AVT86074.1]
GT2 (5): CPC18_04910 [AVT84663.1]; CPC18_02740 [AVT84271.1]; CPC18_00810 [AVT83916.1]; CPC18_05245 [AVT84729.1]; CPC18_01390 (PgaC) [AVT84024.1]
GT4 (8): CPC18_02090 [AVT84150.1]; CPC18_08950 (BshA) [AVT85435.1]; CPC18_02260 [AVT84182.1]; CPC18_04465 [AVT84581.1]; CPC18_06640 [AVT84993.1]; CPC18_02245 [AVT84179.1]; CPC18_04470 [AVT84582.1]; CPC18_01300 (GtfA) [AVT84007.1]
GT8 (1): CPC18_01295 (GtfB) [AVT84006.1]
GT26 (1): CPC18_04890 [AVT84659.1]
GT28 (2): CPC18_06525 [AVT84973.1]; CPC18_08740 [AVT85396.1]
GT51 (3): CPC18_08910 [AVT85427.1]; CPC18_10335 [AVT85700.1]; CPC18_11350 [AVT85849.1]
GT119 (2): CPC18_07050 [AVT85074.1]; CPC18_12515 [AVT86063.1]
PL8 (1): CPC18_13190 [AVT86180.1]
CE4 (1): CPC18_01400 (IcaB) [AVT84026.1]
CE9 (1): CPC18_05230 (NagA) [AVT84726.1]
CBM50 (4): CPC18_09080 [AVT85459.1]; CPC18_07765 [AVT85209.1]; CPC18_01980 [AVT84129.1]; CPC18_05530 [AVT84784.1]
CBM50+CBM50 (1): CPC18_05040 [AVT84689.1]
CBM50+CBM50+CBM50 (1): CPC18_03815 [AVT84476.1]